Myo-inositol biosynthesis in Neobacillus bataviensis

Class: Polyol metabolism. Proteins placed by automatic annotation (unreviewed entries).

Sub-pathway: myo-inositol from D-glucose 6-phosphate
Step 2 of 2: inositol-phosphate phosphatase (EC 3.1.3.25). Genes: FB550_1011010 (A0A561E030)
  a myo-inositol phosphate + H2O = myo-inositol + phosphate [RHEA:24056]
